Upstream protein: Psen1
Organism: Rattus norvegicus (translated from human by orthology)
Modification: phosphorylation
Evidence: text mining, prediction, high-throughput screens or automatic expansion of pathway diagrams; not curated as such by hand; the effect may be indirect
Protein name: Presenilin-1

Proteins and sites reported downstream:
Ctnnb1: Ser45 [REACH, Sparser; PMID 12297048, 18070361]
Gria1: Ser863 [REACH; PMID 26455952]